Organism: Triticum aestivum
Source: PlantRegMap (part 2 of 3)

Genes with the motif in their promoter, continued:
Traes_3DL_3DDC62C21, Traes_2AL_849E6389A, Traes_5DL_CED73A333, TRAES3BF003300080CFD_g, Traes_4DS_384510F05, Traes_2AS_7F573BF04, Traes_5AS_A4B127D3D, Traes_6AS_C920F9BCE, Traes_7DS_33025D4BB, Traes_5BS_F1D5DF2F2, EPlTAEG00000006424, Traes_3DL_2B2E85990, Traes_2AL_53CDF7BCB1, Traes_2BS_0EC53975A, Traes_2AS_B675AE4C9, Traes_2AS_12B9898A1, Traes_4AS_0DC4EC158, EPlTAEG00000005271, EPlTAEG00000002302, Traes_2DL_3C4D6006D, TRAES3BF031100040CFD_g, TRAES3BF266400030CFD_g, TRAES3BF015700070CFD_g, EPlTAEG00000004413, Traes_2DL_F9DCC7A17,
Traes_2AL_D1A266D6F, Traes_7AS_1C8FCFD61, Traes_1BL_3D7DE7B4C, Traes_4BL_921204D66, EPlTAEG00000008179, Traes_1BL_A33363CE9, Traes_1BL_D9AD1E5B1, Traes_5BL_3B3D8AFB0, Traes_1DL_947C421B3, Traes_6BS_CFDEED452, TRAES3BF039600040CFD_g, EPlTAEG00000008138, Traes_1AL_582AD085A, Traes_2BL_59745D5FF, Traes_3DS_65E79A98C, Traes_2AL_5004C7656, Traes_4AL_C98FC32FC, Traes_6AS_F8A11E678, Traes_6BS_399B7B111, Traes_5BL_57114C2FE, TRAES3BF058100190CFD_g, Traes_4DS_AD9285C66, TRAES3BF072300190CFD_g, Traes_6DL_7662129AC, Traes_1BL_59629F72F,
Traes_3AS_EC3C60CE1, Traes_4DL_22E8337FC, EPlTAEG00000001979, Traes_2BS_CD2BF6897, Traes_6BS_3B777AAC7, Traes_1BL_F1C0B605B, Traes_1BL_D902EC1E6, Traes_3AS_C082CDCFE, Traes_2AS_D7F13D5C9, Traes_2AL_D4F7F82FC, Traes_5AS_0799FC0A0, EPlTAEG00000010095, Traes_2DL_37A6AC027, Traes_4AL_B33356E05, Traes_4AL_F10E1A6EE, Traes_7AS_E16E3C720, Traes_2BL_6D7E8D09A, TRAES3BF027700170CFD_g, Traes_1AL_1F3DFA098, Traes_2AS_E06ECD181, Traes_1AL_7861D05C0, Traes_7AL_C81A9E290, Traes_1AS_2EBC67098, Traes_5AL_317F1D8A8, TRAES3BF053100160CFD_g,
Traes_4AL_D2A645B741, TRAES3BF116700010CFD_NCG, Traes_1AL_CEA78C84D, Traes_5AS_5AAF7135E, EPlTAEG00000010002, Traes_5AL_4FF33D496, Traes_4AL_4EBA3F323, TRAES3BF006600030CFD_g, Traes_5DS_CF4B48904, Traes_3DL_CB7760E7B, EPlTAEG00000001857, Traes_4AL_50CA3727C, Traes_7BS_9FCAFFB8B, Traes_3AS_D33613023, Traes_4DL_FB86211A2, Traes_6DL_29067DFB4, Traes_5BL_A70B27C23, Traes_4DL_6F717C706, Traes_7AL_87BB8252F, EPlTAEG00000007651, Traes_4AL_A392958FC, EPlTAEG00000008774, Traes_6BL_E1ACF4A90, Traes_6AL_E299B13ED, Traes_2AL_CDFA23654,
Traes_6BS_31A689F66, Traes_2AL_AB35CA827, TRAES3BF094400170CFD_g, EPlTAEG00000009665, Traes_2BL_C834427B5, Traes_1BL_72EC293D2, Traes_1DS_3A3B3B993, Traes_5BS_CC67ACF49, Traes_6BS_84549CB3E, Traes_3DL_3351FF82A, Traes_6AS_43C7643F7, EPlTAEG00000002227, Traes_6DS_6D7CFD33D, Traes_5BL_B49AE01D3, TRAES3BF089200010CFD_g, Traes_6AS_472331C3D, Traes_3DL_985147035, EPlTAEG00000002316, Traes_7AL_FE5A5010E, Traes_5DL_54583EFD1, Traes_2BS_4758FA121, Traes_4DL_EE41726EA, Traes_7AS_20F383D33, Traes_7BS_43C7643F7, TRAES3BF098500030CFD_g,
Traes_1AS_3451447E0, TRAES3BF048200030CFD_TG, Traes_1DL_8E9376660, Traes_4BL_BB500A981, EPlTAEG00000007813, Traes_5DL_673EC3F07, Traes_6AS_FF2E0D05B, TRAES3BF003200030CFD_g, Traes_3DS_D0C4A4656, Traes_2DS_89505C191, TRAES3BF010600220CFD_g, TRAES3BF012600020CFD_RG, Traes_4AS_9E5A45F1C, Traes_6DS_69F93C2C2, Traes_2BS_B1EDFD0BA, Traes_3DS_4742163EB, Traes_7BL_7CEBE28DB, Traes_5BL_3EB4F5E4E, Traes_2DS_A392958FC, EPlTAEG00000001673, Traes_6DL_7485ABA2F, Traes_3DL_B6C03A64A, Traes_7BL_23CB977D8, Traes_4DL_58713B695, Traes_6DS_93BB2328E,
Traes_7DS_3C9298B06, Traes_2BL_3339784CA1, Traes_4AL_B1C5BD269, Traes_7DL_38242DA21, EPlTAEG00000010019, TRAES3BF168900070CFD_g, TRAES3BF037500060CFD_g, Traes_4AL_1F52364121, EPlTAEG00000006553, EPlTAEG00000003389, Traes_1DS_C96F68E28, Traes_4AL_1B7015F7C, Traes_6BS_CEA600681, Traes_1DS_5A811304F, Traes_5DL_EF9AFFB3D, EPlTAEG00000000138, Traes_4DL_ED5C83DE4, Traes_7DS_02539EB3B, Traes_2BL_2E74E325A, TRAES3BF065400280CFD_g, Traes_2BL_919DD0DC3, Traes_5BS_EB8CF1AF2, EPlTAEG00000001209, Traes_2BS_43C7643F7, Traes_5AS_34A6700C2,
Traes_6AL_3876261B0, Traes_5DL_FF25C03661, Traes_2DS_51CCC69F4, Traes_4AL_66A7951AC, Traes_1BS_FA03C0690, Traes_4BL_C509F7002, Traes_6AL_1FB7D6732, Traes_5DL_6AB44B491, Traes_7BL_14B48C8B2, Traes_6BL_0ADB45097, TRAES3BF061500120CFD_g, TRAES3BF072300170CFD_g, Traes_2BS_8060CD111, Traes_6DS_BCAFF4D48, Traes_2DL_D523361C9, Traes_7BS_57BAB92B4, TRAES3BF010400100CFD_g, Traes_2AL_090E1AF0F, Traes_1DS_808499B49, Traes_6BL_B51240ACF, Traes_7DS_B9A0082B8, Traes_7DS_5547E3F22, Traes_5BS_A9F02EE58, Traes_2AL_424A330E5, Traes_1DS_A392958FC,
Traes_3AL_C25A482EB, Traes_1DS_7B4AD551F, Traes_4BS_4ACC4E236, EPlTAEG00000010038, Traes_4AS_BD2D9D94A, Traes_5BL_86A6A1185, Traes_5BS_62E8B62EE, Traes_7BS_144359B22, TRAES3BF035700050CFD_g, Traes_5AL_DCCF0E1E3, Traes_6AL_1DB4C1ABA, EPlTAEG00000005008, Traes_3DL_25EDBD913, Traes_1AL_9ABFCBB57, TRAES3BF028100050CFD_g, Traes_7BS_09A695815, Traes_7BS_9F6925B66, Traes_1BL_D4237B4F0, Traes_5AL_C14B0076E, Traes_7BL_056959446, Traes_2BS_009718F07, EPlTAEG00000002680, TRAES3BF104600010CFD_TG, Traes_5DS_FAF0D3449, Traes_6BL_AFEDF5AE1,
TRAES3BF048700020CFD_g, Traes_4BS_B80C7A1FE, Traes_4BS_067D197F2, Traes_4AL_747A18E53, Traes_2BL_8A124AF0E, Traes_4AS_21E5D9689, Traes_6DS_33B3D3EC2, Traes_1BL_B410D05BB, Traes_5AS_A392958FC, Traes_4BL_7BB535B69, EPlTAEG00000000166, Traes_6AL_43C7643F7, Traes_2AL_535042319, EPlTAEG00000003432, EPlTAEG00000008896, Traes_5AS_91BEB6A34, Traes_5BS_D0C6E034C, Traes_5DS_7B68553BE, EPlTAEG00000007957, Traes_4AL_01616F95B, Traes_1BL_8E493AB69, Traes_6DS_84549CB3E, Traes_3AL_6242AEA71, Traes_2AL_D43E28F00, TRAES3BF110200010CFD_g,
EPlTAEG00000008651, EPlTAEG00000003346, Traes_5DL_FAD2E5AE6, EPlTAEG00000005093, Traes_7DS_B77A3EAD8, Traes_1DL_7ED61F347, EPlTAEG00000004009, Traes_3B_65A89094D1, Traes_5DL_736BC1383, TRAES3BF077200030CFD_g, Traes_5BS_5DA6D7379, Traes_2BL_ACB3018DD, Traes_1AL_660FDCED9, Traes_2AL_735F7F6411, Traes_5BL_D85C0EF26, TRAES3BF003800020CFD_g, Traes_5BL_5992854E5, Traes_1AS_49D585BA6, Traes_5AS_4B8974198, Traes_2BL_7AADC06CE, Traes_7BL_B9998DFAB, Traes_6AS_D5A6B2CDD, EPlTAEG00000008076, Traes_2DS_43C7643F7, Traes_4AS_ADAE4B86D2,
Traes_4AS_825733A47, Traes_4AL_43C7643F7, Traes_1BL_70F8A18EE, TRAES3BF280400010CFD_TG, Traes_6AS_90F9F8105, Traes_2DS_260F0CAEF, Traes_7DL_D2918CD80, Traes_2BL_1528EA10B, Traes_2DL_972B38711, Traes_4AS_EC1C28BCA, Traes_2AL_7BDBA1145, TRAES3BF278300030CFD_g, Traes_3AS_49C9FC7DA, EPlTAEG00000002839, Traes_4AL_4C396387E, Traes_7BL_69C7A2FB7, Traes_7DL_FED4780F5, TRAES3BF156400120CFD_g, Traes_2BS_3379852DB1, Traes_4BS_AE5C08D90, Traes_4DL_FEBFDE990, Traes_6DL_1EF30A89C, Traes_7AL_A62B0137C, Traes_7DL_89FE2E69D, Traes_5DL_9C4EA29FC,
Traes_5DL_7AA7E1A49, EPlTAEG00000006382, Traes_2AL_529BEA5A4, EPlTAEG00000010067, Traes_7BS_BBD81196A, EPlTAEG00000010050, EPlTAEG00000007500, Traes_7DL_43C7643F7, Traes_4AL_74EE13BCF, TRAES3BF184200010CFD_g, EPlTAEG00000008120, TRAES3BF025800050CFD_g, EPlTAEG00000003869, Traes_2AS_7FC5C7383, Traes_3DL_4874A43D4, Traes_4AS_43C7643F7, Traes_2BS_5A2E83BF6, Traes_5DL_5071F6CF2, EPlTAEG00000004619, Traes_3DS_A392958FC, Traes_2DS_914822564, Traes_4AL_A8188635C, Traes_7BL_C6189A653, Traes_1DL_B13FCFDF7, Traes_6AL_D153AC732,
Traes_7AL_E8BAC14A3, Traes_1AL_3254CE5D6, TRAES3BF016800010CFD_g, EPlTAEG00000009028, Traes_2AS_E5D51C2BB, Traes_6AS_8225741A6, Traes_2AS_0CCE2137A, TRAES3BF099600090CFD_g, Traes_1AL_5D0C4237F, Traes_6BL_F9C5225EC, Traes_5BS_6D6F7ED77, Traes_4AL_58F89633A, Traes_1BL_AF9E1AF2F, Traes_2DS_A3D068B05, Traes_5BL_68A5FC522, EPlTAEG00000007599, Traes_7BL_8B85E9E6F, EPlTAEG00000000893, Traes_3AL_61AEDEA78, Traes_1AL_0753233FD, Traes_2AS_15593A369, Traes_2DS_D6AD8E3ED, Traes_2DL_68050749F, Traes_1BL_F49CB555C, Traes_5BL_D7BE0A670,
Traes_5BL_94F42F9A7, Traes_1BL_6FD27DB24, Traes_2DL_0D933D88B, Traes_6AL_746FA1E5E, Traes_6AL_DC4716486, Traes_5BL_C14205FF3, Traes_6AL_754FA397B, Traes_1BL_2EBD86DFD, Traes_4AS_ADAE4B86D, Traes_7BL_A4CB4BE3D, Traes_5DL_A75494E29, Traes_5BL_7575A8789, Traes_1AL_44FB362A9, Traes_2DS_DD94DCFB7, Traes_3DS_D1031AFC6, EPlTAEG00000008945, Traes_4BL_43C7643F7, EPlTAEG00000000946, Traes_3DS_491E8D7C4, Traes_2DL_4233851FC, TRAES3BF091300070CFD_g, EPlTAEG00000010084, TRAES3BF096900020CFD_g, Traes_5BS_8872C616E, Traes_3DL_33FB613EE,
Traes_7BS_6DC968667, Traes_6BS_91A668B50, Traes_4AL_C77F4AD2A, Traes_4BS_D325D8F34, Traes_5DL_590431E44, Traes_7DL_D282D3A90, TRAES3BF108200050CFD_g, Traes_2DS_EB3269FEE, EPlTAEG00000006224, Traes_5BL_F312E36F7, TRAES3BF007300190CFD_TG, Traes_5BS_E1F362C0C, EPlTAEG00000005036, Traes_5BS_C1ECF6D44, Traes_7AL_3A7F35B26, Traes_2DS_F20630B9F, EPlTAEG00000003944, Traes_5BL_019DF83AE, Traes_3DL_FC3421573, Traes_1DS_E3EA37F41, Traes_7DL_D0F428782, Traes_5DL_89CF8AFCE, Traes_6AL_5E822CDB7, EPlTAEG00000001343, Traes_5DL_24C27A986,
TRAES3BF091300130CFD_g, Traes_2DL_45299D667, EPlTAEG00000000325, EPlTAEG00000009451, Traes_5AL_8F16AB90F, Traes_4DS_3E68DA4011, Traes_2BL_B1883A8FA, Traes_1AL_C5D62B4CF, Traes_1DL_A0752CDD4, Traes_6BL_89C0B1AD2, Traes_2DS_FA1BEED66, Traes_2DS_A7B538273, TRAES3BF086800010CFD_g, EPlTAEG00000004539, Traes_3AS_ABF6FCBC8, Traes_4BL_111461502, TRAES3BF045500300CFD_g, Traes_5DL_3188904F5, Traes_2BL_D48F5DDE61, Traes_3DL_A392958FC, EPlTAEG00000006137, Traes_4AL_0129C8810, Traes_2BS_64DC676E3, Traes_2BL_06FE94FAD, Traes_4BL_A392958FC,
Traes_5BL_87CFD581E, EPlTAEG00000005801, Traes_7AL_8AB23776E, Traes_1AS_59DAB370F, Traes_7DL_A392958FC, Traes_7AS_B16A72F4C, Traes_4DS_7D5BC5926, Traes_5BL_369BF7271, Traes_3DL_65A89094D, Traes_7AS_43C7643F7, Traes_5DL_91AE6CA271, Traes_7AL_0AD4A7A87, Traes_4DS_62AC02738, Traes_5BL_0BE445E96, Traes_2AL_F23B75BCB, Traes_1DS_613C3F516, Traes_6AS_32EE53CC7, Traes_2DL_0F555772A, Traes_2DS_896CA357F, Traes_7DS_A77926540, Traes_5BS_DCBFBFD16, EPlTAEG00000002126, Traes_7DL_73A30D38E, Traes_5DL_029F13A75, Traes_6DL_D9D1CB849,
TRAES3BF083800010CFD_g, Traes_2BS_2317C066E, Traes_1AS_8C62DF06E, TRAES3BF027800020CFD_g, Traes_2DS_EA6FD3E36, Traes_7BS_97E9B252A, Traes_4AL_D34690DFF, Traes_7BS_810433832, TRAES3BF110600010CFD_g, Traes_1BL_5390D3FF8, Traes_2AL_79AFEB3FF, Traes_6BL_5752477D4, Traes_4DL_3E4AD3406, TRAES3BF040500050CFD_g, Traes_5BL_BC39BD5B7, Traes_5BL_6A7BE3F0C, Traes_4AS_620D02FAE, Traes_3AS_B99DE60B2, Traes_1BL_918267EEC, Traes_4AS_D45DE38D0, Traes_4AL_95F31D023, Traes_5BL_0E7366279, TRAES3BF151800010CFD_g, TRAES3BF136700080CFD_g, EPlTAEG00000008623,
Traes_4DL_ED33A8070, Traes_2AL_62DDF7797, Traes_3B_609299B5A, Traes_1AL_699B447C5, Traes_4DS_12AC132C6, Traes_4DL_1CD52C64C, TRAES3BF047800010CFD_g, EPlTAEG00000009548, Traes_7DS_113FFD0F0, Traes_2DS_16C5A535D, Traes_2AL_22B98E5D5, Traes_2BL_CEDF4CB841, Traes_1AL_84549CB3E, Traes_5DL_1B72BD316, EPlTAEG00000001573, Traes_5BS_69B892CC4, Traes_5BS_8B64115BB, TRAES3BF102700060CFD_g, Traes_5BL_C503B8BA9, EPlTAEG00000008758, TRAES3BF104000060CFD_g, Traes_1AL_3CD7517DD, EPlTAEG00000008792, Traes_2DS_1772F1A6D, Traes_5DL_E0456129E,
EPlTAEG00000000006, Traes_3DL_69AE9A3C8, Traes_1AL_EF31F706D, Traes_5AL_F9A2B251E, TRAES3BF007300070CFD_TG, Traes_2AS_E2A0A6F1B, Traes_4DS_BEE8271EE, Traes_1AL_41717830F, Traes_1BL_A0B439644, EPlTAEG00000002804, TRAES3BF007500050CFD_g, Traes_1DS_52313FFE7, EPlTAEG00000002240, Traes_1DS_ACF9E82D8, Traes_4AS_ADAE4B86D1, Traes_2BS_0AE7A9CC21, EPlTAEG00000008548, Traes_2DL_BB050F30C, Traes_2AS_65A89094D, Traes_5BL_3B001813B, EPlTAEG00000010099, Traes_2DL_A4E7299EA, Traes_3DL_584B8704F, Traes_4BL_EFFA96D15, Traes_6DS_E4E9465AD,
Traes_2BL_679D0F5EC, Traes_2DL_206B13F5A, Traes_2AS_CF07F4EC2, TRAES3BF098800030CFD_TG, Traes_4BL_74AFCFF05, Traes_7AS_84549CB3E, Traes_2AL_34C9F0C76, Traes_4BL_51CB77408, Traes_7BS_93869C708, Traes_6DL_710A9C92D, TRAES3BF047500040CFD_g, Traes_1AL_F095B3F89, Traes_5DL_354B64946, Traes_3AL_3E120EB98, Traes_2BS_FEE09DA62, EPlTAEG00000001655, Traes_3AL_3DBFE1212, Traes_5AS_47BBB8726, Traes_7BL_F4360213B, EPlTAEG00000003822, Traes_6AS_38C491601, EPlTAEG00000005102, Traes_2DL_41FF07F25, Traes_6BL_BDC3A5421, TRAES3BF064800010CFD_TG,
Traes_1AS_6F4751793, Traes_4DL_144856316, Traes_1BL_CBF0FD02A, EPlTAEG00000001743, EPlTAEG00000009074, Traes_4BL_416DA8A03, Traes_4DL_4CEB3B04C, Traes_4AL_8B52D54FD, Traes_3DL_C4603FF9C, Traes_2BL_C085E7F9A, Traes_7DS_D5FE1DB12, Traes_4DL_08BACD57F, Traes_7DS_6BD9B391D, Traes_6BS_B41E30370, Traes_7DL_B994066FA, EPlTAEG00000000475, Traes_2DS_7BED65ACC, EPlTAEG00000002358, TRAES3BF026200140CFD_g, Traes_2BL_1B7BF234B, Traes_7DS_326830125, Traes_7DL_7122E546D, Traes_1AS_9B0AFF865, Traes_6BL_F5F82174B, TRAES3BF092000100CFD_g,
Traes_4AS_EC3ECC462, Traes_7DL_6C9716F23, Traes_6AS_EEEC60A4E, Traes_3B_C1600C632, Traes_5BS_EA4A42ADB, Traes_4BS_EC17C2249, Traes_2BS_FC456664B, Traes_5DL_77C22D830, EPlTAEG00000001082, Traes_2BL_7F9F8D481, Traes_3DL_6F372866A, Traes_2DL_9741F75DC, Traes_2BL_8966330D2, Traes_6BL_C48F853F8, Traes_7DS_DD665CBFB, Traes_5AL_95F17EB07, Traes_2BL_FAF0D3449, TRAES3BF084900080CFD_g, Traes_7BL_BA8CE30D2, Traes_2BL_9078AFC5B1, Traes_2BL_07B53E4D7, Traes_7AS_EBA4C4AFE, Traes_6AS_91B2D33F1, Traes_2AL_079988C38, Traes_2DL_06C373049,
Traes_2BS_39D7BADCD, Traes_1BL_835F5BBEE, Traes_7DS_B85F1EBBB, Traes_6DS_8CD23E769, EPlTAEG00000004006, EPlTAEG00000006933, EPlTAEG00000004955, Traes_6BL_9AB5B8B52, Traes_5DS_6674D49C0, Traes_4BS_C7DFDD9E2, Traes_2DL_8B4D0711E, Traes_4AL_65A89094D, EPlTAEG00000008434, EPlTAEG00000009412, Traes_7DL_77A6A7FBF, Traes_2AS_6E59CDE6E, Traes_6AL_C41FC1A58, EPlTAEG00000007402, EPlTAEG00000003681, EPlTAEG00000000655, TRAES3BF007300160CFD_TG, Traes_4DS_54CE7EA5E, Traes_1DS_BA2EC6867, Traes_1DL_DCF692451, Traes_7DL_AB07B31D7,
Traes_4BS_6A3B1EE78, EPlTAEG00000006916, Traes_7BS_73169EB26, Traes_1AS_84BD0B7BD, Traes_5DL_42505571D, Traes_3AS_AA4DE445B, Traes_6BS_69C33B7B0, Traes_6DL_D6591AD2E, Traes_1BL_5838C5EE4, EPlTAEG00000008350, Traes_6DL_E39B237D4, Traes_7AL_77DC04250, Traes_6AL_64BAE3CE7, EPlTAEG00000007056, EPlTAEG00000009359, EPlTAEG00000008305, EPlTAEG00000008518, Traes_1AS_64B6C30861, TRAES3BF007300370CFD_g, Traes_2BS_65FFCC5D0, Traes_4BL_8D52C046B, EPlTAEG00000005220, Traes_2DL_C0E25AF0F, Traes_4DS_5363FAB85, Traes_6AS_E2BC4706B,
Traes_6DS_2C314B5CD, TRAES3BF007300070CFD_g, Traes_2BL_2C28188FF, Traes_7BS_C80D337FD, Traes_3AS_A589DD92F, Traes_4DS_42A657188, Traes_7DS_BCC35B081, Traes_5BL_29E67A946, Traes_7DS_9DF85403B, Traes_3DS_78DA60ED4, Traes_2DS_82A20BC4A, TRAES3BF043800010CFD_g, Traes_6BL_465AA7DAD, Traes_4AL_19DEC1CDA, Traes_4AS_30E426CCC, Traes_4BS_FF789DFE2, Traes_6AL_BF34EBCFA, Traes_2AS_29CF270C8, Traes_2BS_796061F89, Traes_4BS_FE55994BB, Traes_5AL_B93C61152, Traes_2BL_8F9562EAD1, Traes_1BL_FBB0A575D, Traes_1DS_0006822CC, Traes_3DL_B169475E8,
EPlTAEG00000002039, Traes_1AL_60AFF4D47, Traes_4DL_5CDD7C1D3, TRAES3BF006100010CFD_g, Traes_1BL_0B8160708, Traes_6BS_FAF0D3449, Traes_2DL_00618F315, Traes_7DL_A745E3DBB, EPlTAEG00000007329, Traes_3DL_8F53F1134, Traes_2AL_57C3C7FAC, Traes_5BS_31626C2DC, EPlTAEG00000002545, Traes_4BL_2C839830E, TRAES3BF034800050CFD_g, Traes_3DL_73ACAB95C, Traes_1BL_8B9FADFA4, TRAES3BF266400060CFD_g, Traes_6AS_5EF608B8E, Traes_5BL_98B22C334, Traes_5BL_9B80DEC84, Traes_1AL_2DEFEB104, Traes_7BL_6E6AB17E8, Traes_7DL_C04B75706, Traes_7AS_6A4480EE7,
Traes_1DL_DD4202DF0, Traes_2DS_936E3050F, EPlTAEG00000000508, Traes_2AL_5433C1C0C, Traes_2DL_2E54F5CAE, Traes_4BL_30DAAFF6A, Traes_7BS_D6FDDD12F1, Traes_1DS_4CD3B8153, EPlTAEG00000003495, TRAES3BF091600200CFD_g, Traes_5AS_96AB3E0C9, EPlTAEG00000006651, Traes_5DS_3E7B0E92F1, Traes_6AL_D66CC5DD3, TRAES3BF012600010CFD_RG, Traes_5BL_BE27D9956, Traes_1BL_CB2F6F1F6, Traes_2BL_1741BBB55, Traes_5DL_546404AFD, Traes_3DS_3DFB29905, Traes_1DS_2320B2391, Traes_4BL_F8586F807, EPlTAEG00000008207, EPlTAEG00000002831, Traes_6BL_0BB5C493D,
Traes_7BS_C6132EBC7, Traes_6AS_3438DD9EA, Traes_4DL_7EDAAB6BC, Traes_3AS_436632233, Traes_4BL_7B6A54402, Traes_5BL_4CBFAB24C, Traes_6AS_963CD1C51, EPlTAEG00000006361, Traes_3DL_DA04B5E16, EPlTAEG00000006646, Traes_3DS_15FC87938, Traes_7DS_AE7E30F40, Traes_7AL_4D97FC4CE, Traes_7BS_A4D58FF51, Traes_5BS_B2D28E838, Traes_5BL_C52B9C76B, Traes_4AL_011B0645D, Traes_3AS_84549CB3E, Traes_2BL_50193E267, Traes_6BS_A392958FC, TRAES3BF268900040CFD_g, EPlTAEG00000002966, Traes_5AL_2B25AD58F, Traes_7BL_4437E5002, Traes_1AL_FF5D1E731,
Traes_4DS_D10D14E78, TRAES3BF052200050CFD_g, TRAES3BF003100050CFD_g, TRAES3BF060400150CFD_g, Traes_2BL_FD6FA4C54, Traes_7DS_E70DBD2D7, Traes_3DS_0199678F2, Traes_3AL_D6308ECE1, Traes_7BL_0F5AF0279, Traes_5BL_4FFD33840, Traes_1DS_C72A1C73A, Traes_4BS_59715D886, Traes_7DS_910E07BD2, Traes_5DS_947703B41, Traes_2DS_3A92B17F0, Traes_2DS_5C8A4D416, TRAES3BF091000040CFD_g, Traes_7AS_4007DA67C, Traes_7DL_A71E2D464, Traes_5BL_BE7C09C79, Traes_3AL_695293D46, Traes_7DS_98F9E4E55, Traes_5BL_E9A0FB4CC, Traes_7AL_6403E0CED, Traes_2BS_06C68C4B2,
Traes_2AL_A16EC1B9E, Traes_5AL_D86A878AF, Traes_6BS_FD3CC66CC, Traes_4AL_205E88570, Traes_4DL_59403BAF9, Traes_1AL_4A83EA8A9, Traes_7AL_2096BB4DF, EPlTAEG00000000932, EPlTAEG00000008941, Traes_4AS_0B56CEBD5, Traes_2BL_196CFF5FE, Traes_6AS_A392958FC, Traes_1DS_9BDDA8B07, Traes_2DS_78EDA1A9E, Traes_5AL_D573242A9, Traes_3AS_09868B9F5, EPlTAEG00000008032, Traes_4DL_5B3B57371, Traes_6AS_58B52A630, Traes_3AL_A5EE04388, TRAES3BF267300010CFD_g, Traes_2AL_6A8D574C4, Traes_5BL_E2B828DE8, Traes_5BL_9C722323F, Traes_2AL_CCB90DCFE,
Traes_4BL_513ACE4F3, Traes_1DL_8B6479A98, Traes_4AL_FCF107EEE, Traes_2AS_B2636F753, Traes_7DS_A1673EBA1, Traes_5BS_FBF4D0207, Traes_7BS_BC0866ABB, Traes_6BS_9226FBE33, TRAES3BF103100020CFD_g, Traes_4AL_B97ABBF12, Traes_5AL_911C183D4, Traes_2DL_8F186E758, Traes_2BL_D5AD46E97, Traes_1AL_A9E395016, Traes_2DS_F24B59683, Traes_7DL_CF033AE99, Traes_2AL_FF9455BDB, Traes_6DL_A59D05D1E, Traes_5DS_15D109448, TRAES3BF152800010CFD_g, Traes_5AL_FAF0D3449, Traes_4BL_85FA0FC2C, EPlTAEG00000004772, Traes_1AL_5E2C30B46, Traes_5BL_D08E8FE65,
Traes_2BL_BB6D33410, TRAES3BF060600110CFD_g, Traes_1BS_672D28589, Traes_2DL_24E852A6E, Traes_5DL_251E762F4, Traes_2AS_10D194CC7, Traes_6DS_5DCC72AAE, Traes_6BS_5C281F303, Traes_1BL_B39F9895E, EPlTAEG00000003986, Traes_3AL_8356CCEDE, Traes_1BL_82C642BA0, Traes_2BS_A715165B0, EPlTAEG00000001102, Traes_3DL_4C6CB54E0, Traes_3AS_5A6DECD2B, Traes_1DS_FD33F6FB81, Traes_7DL_33BEF237D, Traes_2AS_2028486B1, Traes_4DS_C6551FACC, Traes_7DS_1A06BD8D9, Traes_5DL_552D892DE, Traes_7BL_B38373C21, EPlTAEG00000005288, Traes_5BS_FA4FB4023,
Traes_7DS_FAF0D3449, Traes_7BS_2F91CE4A5, Traes_7AL_43C7643F7, Traes_5BL_9301719551, Traes_7DS_FF9F1CF23, Traes_5BS_CA56C0501, Traes_7AS_C208EB39C, Traes_1DL_40B0B476C, Traes_3DS_00A49D2B7, Traes_2BL_D740F091E1, Traes_2BL_8E669EFE8, Traes_6AS_AE16EFFA8, TRAES3BF072400010CFD_NCG, Traes_6BS_A1E9A2BC9, Traes_2DS_863452C0F, Traes_5AL_3335F31D2, TRAES3BF066000040CFD_g, EPlTAEG00000002004, Traes_5DL_ECC866A4B, EPlTAEG00000003799, Traes_3DL_15683BE36, Traes_4AS_E37A0792D, EPlTAEG00000003360, Traes_5DL_0E0BB5E8A, EPlTAEG00000002010,
Traes_2AL_C27231AAC, Traes_3AL_8D5EB3C7F, EPlTAEG00000005804, Traes_6DS_8E81EA463, Traes_4AL_76C555E93, Traes_3AS_CC6CD4CCD, Traes_7AS_094A9967C, TRAES3BF085400030CFD_g, Traes_5BL_FF192FC6A, EPlTAEG00000008530, Traes_5BL_50D7AD026, Traes_2DL_61B54B8C5, Traes_5AS_26A520F9C, EPlTAEG00000008844, EPlTAEG00000007900, TRAES3BF171700220CFD_g, Traes_5BL_99477E2C3, EPlTAEG00000000955, Traes_5BL_0F3A986F9, Traes_6DS_AB60E61A1, EPlTAEG00000007603, TRAES3BF007300160CFD_g, Traes_5AL_13F2BD5AF, Traes_6BL_FAF0D3449, Traes_1AS_311BDE417,
EPlTAEG00000003538, Traes_1BS_134F38097, Traes_1DL_9634B1261, Traes_6AL_5B57F5934, TRAES3BF046700030CFD_g, Traes_6DL_B658D43ED, Traes_2BL_43C7643F7, Traes_4DL_5578D74E1, Traes_2AS_FA5CACFDD, Traes_2DL_9670ADDF8, EPlTAEG00000006135, Traes_2DL_C417E5A19, Traes_5BL_D12151D1D, Traes_5DL_486030A9C, Traes_4BL_4147F47BA, Traes_6DL_365810E65, Traes_4AL_3EAB9CEC7, Traes_5DL_E8C2FC9D3, Traes_7BL_0CEFE3AEA, EPlTAEG00000000764, Traes_2BS_D2BACC63E, Traes_1BS_944EDAD7E, Traes_5DS_643ED07F6, Traes_4BS_A392958FC, Traes_6BL_F8405FA11,
EPlTAEG00000010051, Traes_5BL_E80A6CA25, EPlTAEG00000000639, TRAES3BF051200100CFD_g, Traes_3DS_FAF0D3449, Traes_7DL_A2096A724, Traes_2DL_6D27A5C11, Traes_5AL_3C4D76D91, EPlTAEG00000005809, Traes_3DS_3578A7244, Traes_4BS_6EAD366CD, Traes_4BL_413C72B37, TRAES3BF006400040CFD_g, Traes_4AL_A91E46BDB, Traes_6DL_057F2930B, Traes_2BL_25D87A733, Traes_4BL_7E9E3A389, Traes_2AS_E163E8981, Traes_6BL_1606F6DF1, Traes_5AS_84549CB3E, Traes_3AS_8A02C5D7D, Traes_5AS_65A89094D, Traes_3AS_43C7643F7, Traes_4BS_13963DD3D, Traes_6AL_822379CFD

Regulon: Traes_6AL_1F7DAC5FA targets
